Isopentenyl diphosphate biosynthesis via DXP pathway in Demequina lutea

Class: Isoprenoid biosynthesis. Proteins placed by automatic annotation (unreviewed entries).

Sub-pathway: isopentenyl diphosphate from 1-deoxy-D-xylulose 5-phosphate
Step 1 of 6: 1-deoxy-D-xylulose-5-phosphate reductoisomerase (EC 1.1.1.267). Genes: dxr (BKA03_001958, A0A7Y9ZAL6)
  2-C-methyl-D-erythritol 4-phosphate + NADP(+) = 1-deoxy-D-xylulose 5-phosphate + NADPH + H(+) [RHEA:13717]
Step 2 of 6: 2-C-methyl-D-erythritol 4-phosphate cytidylyltransferase (EC 2.7.7.60). Genes: ispD (BKA03_000660, A0A7Y9ZBY6)
  2-C-methyl-D-erythritol 4-phosphate + CTP + H(+) = 4-CDP-2-C-methyl-D-erythritol + diphosphate [RHEA:13429]
Step 3 of 6: 4-(cytidine 5'-diphospho)-2-C-methyl-D-erythritol kinase (EC 2.7.1.148). Genes: ispE (BKA03_002450, A0A7Z0CI96)
  4-CDP-2-C-methyl-D-erythritol + ATP = 4-CDP-2-C-methyl-D-erythritol 2-phosphate + ADP + H(+) [RHEA:18437]
Step 4 of 6: 2-C-methyl-D-erythritol 2,4-cyclodiphosphate synthase (EC 4.6.1.12). Genes: ispF (BKA03_000661, A0A7Y9Z824)
  4-CDP-2-C-methyl-D-erythritol 2-phosphate = 2-C-methyl-D-erythritol 2,4-cyclic diphosphate + CMP [RHEA:23864]
Step 5 of 6: (E)-4-hydroxy-3-methylbut-2-enyl-diphosphate synthase (flavodoxin) (EC 1.17.7.3). Genes: ispG (BKA03_001956, A0A7Z0CKG0)
  (2E)-4-hydroxy-3-methylbut-2-enyl diphosphate + oxidized [flavodoxin] + H2O + 2 H(+) = 2-C-methyl-D-erythritol 2,4-cyclic diphosphate + reduced [flavodoxin] [RHEA:43604]
Step 6 of 6: 4-hydroxy-3-methylbut-2-enyl diphosphate reductase (EC 1.17.7.4). Genes: ispH (BKA03_002406, A0A7Z0CKX3)
  dimethylallyl diphosphate + 2 oxidized [2Fe-2S]-[ferredoxin] + H2O = (2E)-4-hydroxy-3-methylbut-2-enyl diphosphate + 2 reduced [2Fe-2S]-[ferredoxin] + 2 H(+) [RHEA:24825]
  isopentenyl diphosphate + 2 oxidized [2Fe-2S]-[ferredoxin] + H2O = (2E)-4-hydroxy-3-methylbut-2-enyl diphosphate + 2 reduced [2Fe-2S]-[ferredoxin] + 2 H(+) [RHEA:24488]
